Organism: Populus alba x Populus glandulosa

Ligands in cell-cell communication lists:
Pag.A18G000285.1.v3.1: listed by PlantPhoneDB; from orthologs

Receptor: Pag.B12G000008.4.v3.1